# Streptomyces albidicamelliae HUAS 14-6

Carbohydrate-active enzymes of this genome, by CAZy family (locus or protein name [GenBank protein]).
Taxonomy ID: 2981135
Lineage: cellular organisms; Bacteria; Bacillati; Actinomycetota; Actinomycetes; Kitasatosporales; Streptomycetaceae; Streptomyces
Glycoside Hydrolases (GH) in 111 proteins; GlycosylTransferases (GT) in 79 proteins; Polysaccharide Lyases (PL) in 5 proteins; Carbohydrate Esterases (CE) in 10 proteins; Auxiliary Activitys (AA) in 2 proteins; Carbohydrate-Binding Modules (CBM) in 46 proteins

GH1
  N8I86_13850 [UXY35736.1]
  N8I86_15390 [UXY36004.1]
  N8I86_30785 [UXY38732.1]
GH2
  N8I86_04680 [UXY34089.1]
  N8I86_02190 [UXY33649.1]
  N8I86_29340 [UXY38478.1]
GH3
  N8I86_13265 [UXY35631.1]
  N8I86_17195 [UXY36324.1]
  N8I86_28680 [UXY38364.1]
  N8I86_23005 [UXY37340.1]
  N8I86_15165 [UXY35962.1]
GH4
  N8I86_14685 [UXY35879.1]
  N8I86_30945 [UXY38759.1]
GH5
  N8I86_03055 [UXY33796.1]
  N8I86_32235 [UXY38982.1]
  N8I86_31715 [UXY38888.1]
GH5+CBM2
  N8I86_36445 [UXY39721.1]
GH6
  N8I86_15590 [UXY36038.1]
GH6+CBM3
  N8I86_36450 [UXY39722.1]
GH13
  N8I86_12455 [UXY35486.1]
  N8I86_04200 (TreS) [UXY34000.1]
  N8I86_10785 [UXY35175.1]
  N8I86_12450 [UXY35485.1]
  N8I86_04195 [UXY33999.1]
  N8I86_26215 (TreS) [UXY37921.1]
  N8I86_31005 [UXY38771.1]
  N8I86_20295 [UXY36856.1]
  N8I86_26220 [UXY37922.1]
GH13+CBM41+CBM41+CBM48+GH13
  N8I86_12435 (PulA) [UXY35482.1]
GH15
  N8I86_10215 [UXY35073.1]
  N8I86_32000 [UXY38939.1]
  N8I86_35330 [UXY39517.1]
  N8I86_09875 [UXY40081.1]
  N8I86_33600 [UXY40305.1]
GH16
  N8I86_03225 [UXY33828.1]
GH16+CBM13
  N8I86_32890 [UXY39097.1]
GH16+CBM6
  N8I86_30930 [UXY38757.1]
GH18
  N8I86_07945 [UXY34668.1]
  N8I86_13730 [UXY35713.1]
GH18+CBM5
  N8I86_33830 [UXY39257.1]
GH20
  N8I86_16145 [UXY36136.1]
  N8I86_23540 [UXY37434.1]
  N8I86_15315 [UXY35990.1]
GH23
  N8I86_18650 [UXY40156.1]
GH25
  N8I86_03635 [UXY33901.1]
  N8I86_25465 [UXY37784.1]
  N8I86_26360 [UXY37946.1]
GH30+CBM13
  N8I86_26750 [UXY38019.1]
GH31
  N8I86_07680 [UXY34618.1]
GH33
  N8I86_13805 [UXY35728.1]
  N8I86_12620 [UXY35518.1]
  N8I86_30705 [UXY38720.1]
GH35
  N8I86_11270 [UXY35265.1]
  N8I86_13365 [UXY35651.1]
GH36
  N8I86_31470 [UXY40282.1]
GH38
  N8I86_32245 [UXY38984.1]
GH46
  N8I86_03710 [UXY33916.1]
  N8I86_11350 [UXY35279.1]
GH63
  N8I86_13680 [UXY35703.1]
GH64
  N8I86_03965 [UXY33960.1]
GH65
  N8I86_02725 [UXY33743.1]
  N8I86_33560 [UXY39212.1]
  N8I86_32095 [UXY38954.1]
GH75
  N8I86_30675 [UXY38716.1]
  N8I86_05230 [UXY40045.1]
GH85
  N8I86_32240 [UXY38983.1]
GH87+CBM32
  N8I86_31010 [UXY38772.1]
GH92
  N8I86_36405 [UXY39713.1]
  N8I86_28775 [UXY38383.1]
  N8I86_28770 [UXY38382.1]
  N8I86_32185 [UXY38972.1]
GH114
  N8I86_33015 [UXY39120.1]
GH135
  N8I86_03650 [UXY33904.1]
  N8I86_12145 [UXY35429.1]
  N8I86_24925 [UXY37689.1]
GH154
  N8I86_29320 [UXY40258.1]
GH171
  N8I86_02170 [UXY33645.1]
  N8I86_09425 [UXY34936.1]
GH176
  N8I86_13685 [UXY35704.1]
GH178
  N8I86_12895 [UXY35563.1]
GH184
  N8I86_24710 [UXY37651.1]
GHnc
  N8I86_12970 [UXY35576.1]
  N8I86_05505 [UXY34230.1]
  N8I86_10040 [UXY35039.1]
  N8I86_11155 [UXY35245.1]
  N8I86_17355 [UXY36353.1]
  N8I86_22555 [UXY37257.1]
  N8I86_38415 [UXY40445.1]
  N8I86_37405 [UXY40342.1]
  N8I86_14950 [UXY40122.1]
GHnc+CBM50
  N8I86_09770 [UXY34995.1]
  N8I86_32160 [UXY38967.1]
  N8I86_22850 [UXY37311.1]
GT1
  N8I86_07245 [UXY34546.1]
  N8I86_29170 (MgT) [UXY38449.1]
  N8I86_37705 [UXY39948.1]
  N8I86_33390 [UXY40302.1]
GT2
  N8I86_08785 [UXY34822.1]
  N8I86_03005 [UXY33786.1]
  N8I86_05190 [UXY34180.1]
  N8I86_07910 [UXY34662.1]
  N8I86_19195 [UXY36662.1]
  N8I86_37815 [UXY40346.1]
  N8I86_14160 (fragment) [UXY40110.1]
  N8I86_35615 [UXY39568.1]
  N8I86_24105 [UXY37538.1]
  N8I86_15580 [UXY36036.1]
  N8I86_38855 [UXY40527.1]
  N8I86_16320 [UXY36167.1]
  N8I86_24045 [UXY37526.1]
  N8I86_24055 [UXY37528.1]
  N8I86_16625 [UXY36221.1]
  N8I86_35555 [UXY39558.1]
  N8I86_35600 [UXY39565.1]
  N8I86_19850 [UXY36777.1]
  N8I86_16375 [UXY36177.1]
  N8I86_35620 [UXY39569.1]
  N8I86_23640 [UXY37454.1]
  N8I86_35865 [UXY39615.1]
  N8I86_16315 [UXY36166.1]
  N8I86_16310 [UXY36165.1]
  N8I86_38850 [UXY40526.1]
  N8I86_16345 [UXY36171.1]
  N8I86_05795 [UXY40052.1]
GT4
  N8I86_14935 [UXY35923.1]
  N8I86_14910 [UXY35919.1]
  N8I86_02320 [UXY33673.1]
  N8I86_09890 [UXY35016.1]
  N8I86_12905 [UXY35565.1]
  N8I86_05170 [UXY34177.1]
  N8I86_02300 [UXY33669.1]
  N8I86_07855 [UXY34652.1]
  N8I86_07850 [UXY34651.1]
  N8I86_12155 (PelF) [UXY35431.1]
  N8I86_08420 [UXY34760.1]
  N8I86_03675 (PelF) [UXY33909.1]
  N8I86_11925 [UXY35386.1]
  N8I86_24910 [UXY37686.1]
  N8I86_30820 [UXY40275.1]
  N8I86_21080 (MshA) [UXY36998.1]
  N8I86_14525 [UXY40116.1]
  N8I86_01485 [UXY39999.1]
  N8I86_37710 [UXY39949.1]
  N8I86_32175 (GlgA) [UXY38970.1]
GT8
  N8I86_23630 [UXY37452.1]
GT9
  N8I86_05180 [UXY34179.1]
GT20
  N8I86_21395 [UXY37055.1]
GT26
  N8I86_35645 [UXY39574.1]
GT28
  N8I86_11665 (MurG) [UXY35338.1]
  N8I86_33175 [UXY40301.1]
GT35
  N8I86_26225 [UXY37923.1]
GT39
  N8I86_22535 [UXY37253.1]
GT51
  N8I86_20845 [UXY36952.1]
  N8I86_24380 [UXY37588.1]
  N8I86_19675 [UXY36747.1]
  N8I86_33690 [UXY40307.1]
GT81
  N8I86_21400 [UXY37056.1]
GT87
  N8I86_05375 (fragment) [UXY34210.1]
  N8I86_14080 [UXY35776.1]
  N8I86_21485 (fragment) [UXY40182.1]
GT119
  N8I86_11670 (FtsW) [UXY35339.1]
  N8I86_14340 (RodA) [UXY35821.1]
  N8I86_25540 [UXY37798.1]
  N8I86_19945 [UXY36795.1]
GT121
  N8I86_14920 [UXY35921.1]
GTnc
  N8I86_09750 [UXY34991.1]
  N8I86_05175 [UXY34178.1]
  N8I86_31385 [UXY40281.1]
  N8I86_16370 [UXY36176.1]
  N8I86_18375 [UXY36531.1]
  N8I86_16565 [UXY36211.1]
PL7
  N8I86_33825 [UXY39256.1]
PL8
  N8I86_26775 [UXY38024.1]
PL31
  N8I86_11125 [UXY35239.1]
PL38
  N8I86_08055 [UXY34688.1]
PLnc
  N8I86_21090 [UXY37000.1]
CE1
  N8I86_04790 [UXY40042.1]
CE4
  N8I86_33170 [UXY39145.1]
  N8I86_32315 [UXY38997.1]
  N8I86_34225 [UXY39324.1]
CE4+GT2
  N8I86_16215 [UXY36150.1]
CE7
  N8I86_05325 [UXY34202.1]
CE9
  N8I86_21370 (NagA) [UXY37051.1]
CE14
  N8I86_01105 [UXY33456.1]
  N8I86_24650 (MshB) [UXY37640.1]
  N8I86_24020 (McA) [UXY37521.1]
AA10
  N8I86_09665 [UXY34978.1]
  N8I86_15555 [UXY36032.1]
CBM2
  N8I86_29370 [UXY38484.1]
CBM2+GH18
  N8I86_15395 [UXY36005.1]
  N8I86_25900 [UXY37864.1]
CBM3+GHnc
  N8I86_36430 [UXY39718.1]
CBM6
  N8I86_03315 [UXY33843.1]
CBM11+GH3
  N8I86_26755 [UXY38020.1]
CBM12+GH19
  N8I86_01010 [UXY33437.1]
CBM13
  N8I86_01845 [UXY33591.1]
  N8I86_38085 [UXY40381.1]
  N8I86_24940 [UXY37692.1]
  N8I86_38170 [UXY40396.1]
  N8I86_38080 [UXY40380.1]
CBM13+GH18
  N8I86_32065 [UXY38948.1]
CBM13+GH55
  N8I86_32070 [UXY38949.1]
CBM16+GH18
  N8I86_30950 [UXY38760.1]
  N8I86_27425 [UXY38140.1]
  N8I86_24215 [UXY37560.1]
CBM32
  N8I86_35355 [UXY40326.1]
CBM32+CBM32+GH55
  N8I86_33870 [UXY39264.1]
CBM35
  N8I86_21355 [UXY37048.1]
CBM42
  N8I86_10650 [UXY35150.1]
CBM48+GH13
  N8I86_04210 (GlgB) [UXY34001.1]
  N8I86_04180 (GlgX) [UXY33996.1]
  N8I86_26290 (GlgX) [UXY37933.1]
  N8I86_29140 (GlgX) [UXY38443.1]
  N8I86_29105 (TreZ) [UXY38441.1]
  N8I86_26205 (GlgB) [UXY37919.1]
CBM50
  N8I86_22845 [UXY37310.1]
  N8I86_31475 [UXY38849.1]
CBM67+CBM67+GH78
  N8I86_02645 [UXY33729.1]
CBMnc
  N8I86_01865 [UXY33595.1]
  N8I86_07270 [UXY34550.1]
  N8I86_33035 [UXY39123.1]
  N8I86_16745 [UXY36243.1]